# PS > calvin cycle > aldolase

Organism: Eucalyptus grandis
Source: MapMan bin assignment (MapMan 3, Phytozome 201)

Genes assigned to this bin (7):
- LOC104433167 (fructose-bisphosphate aldolase 3, chloroplastic)
- LOC104438376 (fructose-bisphosphate aldolase 6, cytosolic)
- LOC104418880 (fructose-bisphosphate aldolase 1, chloroplastic)
- LOC104453379 (fructose-bisphosphate aldolase 1, chloroplastic)
- XM_030637030.1
- LOC104425668 (fructose-bisphosphate aldolase 6, cytosolic)
- LOC104434011 (fructose-bisphosphate aldolase 6, cytosolic)

Identifier: 1.3.6
Parent bin: PS > calvin cycle
